A KEGG organism pathway
Organism: Paenibacillus baekrokdamisoli (Prokaryotes > Bacteria > Bacilli > Paenibacillus)
Projected from a reference pathway through KEGG orthologs, so not all of it need apply to this organism.

Reaction sequence 1:
(1) D-Fructose 6-phosphate <=> D-Mannose 6-phosphate. D-Mannose 6-phosphate <=> D-Fructose 6-phosphate (R00772, EC 5.3.1.8). Catalysed by mannose-6-phosphate isomerase: manA (Back11_61580).
(2) D-Mannose 6-phosphate <=> D-Mannose 1-phosphate (R01818, EC 5.4.2.8). Catalysed by mannose-1-phosphate guanylyltransferase / phosphomannomutase: Back11_14630.
(3) D-Mannose 1-phosphate => GDP-mannose. GTP + D-Mannose 1-phosphate <=> Diphosphate + GDP-mannose (R00885, EC 2.7.7.13). Catalysed by mannose-1-phosphate guanylyltransferase: Back11_30610, manC (Back11_37070); mannose-1-phosphate guanylyltransferase / phosphomannomutase: Back11_14630.

Further reactions:
D-Fructose => D-Fructose 6-phosphate. ATP + D-Fructose <=> ADP + D-Fructose 6-phosphate (R00760, EC 2.7.1.4). Catalysed by fructokinase: gmuE_1 (Back11_42710), gmuE_2 (Back11_55390).
D-Fructose 6-phosphate => D-Fructose 1,6-bisphosphate. ATP + D-Fructose 6-phosphate <=> ADP + D-Fructose 1,6-bisphosphate (R00756, EC 2.7.1.11). Catalysed by 6-phosphofructokinase 1: pfkA (Back11_27910).
D-Fructose 1,6-bisphosphate => D-Fructose 6-phosphate. D-Fructose 1,6-bisphosphate + H2O <=> D-Fructose 6-phosphate + Orthophosphate (R00762, EC 3.1.3.11). Catalysed by fructose-1,6-bisphosphatase II: Back11_00660.
D-Fructose 1,6-bisphosphate <=> D-Glyceraldehyde 3-phosphate. D-Fructose 1,6-bisphosphate <=> Glycerone phosphate + D-Glyceraldehyde 3-phosphate (R01068, EC 4.1.2.13). Catalysed by fructose-bisphosphate aldolase, class I: fda (Back11_02590); fructose-bisphosphate aldolase, class II: Back11_45090.
D-Glyceraldehyde 3-phosphate <=> Glycerone phosphate (R01015, EC 5.3.1.1). Catalysed by triosephosphate isomerase (TIM): tpi (Back11_44690).
D-Fructose 1-phosphate <=> Glycerone phosphate + D-Glyceraldehyde (R02568, EC 4.1.2.13). Catalysed by fructose-bisphosphate aldolase, class I: fda; fructose-bisphosphate aldolase, class II: Back11_45090.
D-Fructose 1-phosphate => D-Fructose 1,6-bisphosphate. ATP + D-Fructose 1-phosphate <=> ADP + D-Fructose 1,6-bisphosphate (R13203, EC 2.7.1.56). Catalysed by 1-phosphofructokinase: fruB (Back11_55080).
D-Fructose => D-Fructose 1-phosphate. Protein N(pi)-phospho-L-histidine + D-Fructose <=> Protein histidine + D-Fructose 1-phosphate (R03232, EC 2.7.1.202). Catalysed by fructose PTS system EIIA component: Back11_55060; fructose PTS system EIIBC or EIIC component: Back11_55070.
Fructan => D-Fructose. Fructan(n+1) + H2O <=> D-Fructose + Fructan(n) (R00879, EC 3.2.1.80). Catalysed by fructan beta-fructosidase: Back11_55420, Back11_55530.
L-Rhamnose <=> L-Rhamnulose (R02437, EC 5.3.1.14). Catalysed by L-rhamnose isomerase: rhaA (Back11_02640); L-rhamnose isomerase / sugar isomerase: Back11_34790.
L-Rhamnulose => L-Rhamnulose 1-phosphate. ATP + L-Rhamnulose <=> ADP + L-Rhamnulose 1-phosphate (R03014, EC 2.7.1.5). Catalysed by rhamnulokinase: Back11_02650, Back11_04310, Back11_43990.
L-Rhamnofuranose => L-Rhamnono-1,4-lactone. L-Rhamnofuranose + NAD+ <=> L-Rhamnono-1,4-lactone + NADH + H+ (R03942, EC 1.1.1.173). Catalysed by L-rhamnose 1-dehydrogenase: fabG_2 (Back11_16610).
L-Rhamnonate => 2-Dehydro-3-deoxy-L-rhamnonate. L-Rhamnonate <=> 2-Dehydro-3-deoxy-L-rhamnonate + H2O (R03774, EC 4.2.1.90). Catalysed by L-rhamnonate dehydratase: Back11_16600, Back11_19630.
L-Sorbose => D-Sorbitol. D-Sorbitol + FAD <=> FADH2 + L-Sorbose (R02925, EC 1.1.99.21). Catalysed by D-sorbitol/glycerol dehydrogenase (acceptor) large subunit: fabG_8 (Back11_55830).
D-Sorbitol <=> D-Fructose. D-Sorbitol + NAD+ <=> D-Fructose + NADH + H+ (R00875, EC 1.1.1.14). Catalysed by L-iditol 2-dehydrogenase: adh_3 (Back11_16580), Back11_19620, Back11_34810, Back11_34820, Back11_41600.
alpha-D-Glucose <=> D-Fructose (R00878, EC 5.3.1.5). Catalysed by xylose isomerase: Back11_49770, xylA (Back11_32500).
L-Fucose <=> L-Fuculose (R03163, EC 5.3.1.25, 5.3.1.3). Catalysed by L-fucose/D-arabinose isomerase: fucI_1 (Back11_04290), fucI_2 (Back11_44000).
L-Fuculose 1-phosphate => (S)-Lactaldehyde + Glycerone phosphate. L-Fuculose 1-phosphate <=> Glycerone phosphate + (S)-Lactaldehyde (R02262, EC 4.1.2.17). Catalysed by L-fuculose-phosphate aldolase: Back11_04300, Back11_49520, fucA (Back11_61920).
D-Allose 6-phosphate <=> D-Allulose 6-phosphate (R09030, EC 5.3.1.6). Catalysed by ribose 5-phosphate isomerase B: ywlF (Back11_51820), rpiB (Back11_58430).
L-Fucono-1,5-lactone => L-Fuconate. L-Fucono-1,5-lactone + H2O <=> L-Fuconate (R10689, EC 3.1.1.120). Catalysed by L-fucono-1,5-lactonase: Back11_05590, Back11_08400, Back11_27700.
L-Rhamnose => L-Rhamnono-1,4-lactone. L-Rhamnose + NADP+ <=> L-Rhamnono-1,4-lactone + NADPH + H+ (R10788, EC 1.1.1.377, 1.1.1.378). Catalysed by L-rhamnose 1-dehydrogenase: fabG_2.
L-Rhamnose => L-Rhamnono-1,4-lactone. L-Rhamnose + NAD+ <=> L-Rhamnono-1,4-lactone + NADH + H+ (R10995, EC 1.1.1.378). Catalysed by L-rhamnose 1-dehydrogenase: fabG_2.

Compounds on the reference map, across all species:
D-Fructose 6-phosphate; D-Fructose; GDP-mannose; Glycerone phosphate; D-Glyceraldehyde 3-phosphate; D-Mannose; (S)-Lactate; L-Sorbose; alpha-D-Glucose; D-Mannose 6-phosphate; GDP-L-fucose; D-Fructose 1,6-bisphosphate; Mannitol; (S)-Lactaldehyde; Mannan; L-Rhamnose; D-Glyceraldehyde; D-Mannose 1-phosphate; D-Mannitol 1-phosphate; beta-D-Fructose 2,6-bisphosphate; D-Sorbitol; L-Rhamnulose; GDP-D-mannuronate; L-Fucose; D-Fructose 1-phosphate; Sorbitol 6-phosphate; L-Fuculose 1-phosphate; L-Rhamnulose 1-phosphate; GDP-4-dehydro-6-deoxy-D-mannose; Fructan; D-Allose; L-Fuconate; L-Fuculose; (Alginate)n; L-Rhamnonate; L-Rhamnofuranose; 1,4-beta-D-Mannan; Sorbose 1-phosphate; D-Allose 6-phosphate; GDP-6-deoxy-D-talose; L-Fucose 1-phosphate; L-Rhamnono-1,4-lactone; GDP-6-deoxy-D-mannose; beta-D-Fructose 2-phosphate; 2-Dehydro-3-deoxy-L-fuconate; 2-Dehydro-3-deoxy-L-rhamnonate; (beta-D-Mannuronate)n; Oligouronide with 4-deoxy-alpha-L-erythro-hex-4-enopyranuronosyl group; ADP-mannose; 2-(alpha-D-Mannosyl)-3-phosphoglycerate; 2-O-(alpha-D-Mannosyl)-D-glycerate; L-Fucono-1,5-lactone; D-Allulose 6-phosphate; 2,4-Diketo-3-deoxy-L-fuconate; beta-L-Fucopyranose

This pathway is Fructose and mannose metabolism - Paenibacillus baekrokdamisoli.
KEGG pathway pbk00051
Class: Metabolism > Carbohydrate metabolism

Modules complete in this genome:
GDP-Man biosynthesis, Fru-6P => GDP-Man (M01000)

Related pathways:
Glycolysis / Gluconeogenesis; Galactose metabolism; Ascorbate and aldarate metabolism; Amino sugar and nucleotide sugar metabolism; Pyruvate metabolism
